Glucan Metabolism in Phormidium ambiguum IAM M 71
Subsystem of EMBL GEMs Phormidium ambiguum IAM M 71, a genome-scale metabolic model of Phormidium ambiguum IAM M 71. It holds 3 reactions and 1 gene.
The model file names no subsystems; reactions are grouped by the subsystem or pathway that their identifiers have in BiGG, VMH, KEGG or MetaCyc, so a group may be only a fragment of its pathway.

- 249 H2O + Beta-1,3/1,4-glucan (Barley, n=1500, Glc beta1->3,4 Glc) => 250 Beta-1,3/1,4-glucan (Barley, n=6, Glc beta1->3,4 Glc) in the extracellular space. Glucan hydrolysis by beta-1,4- and beta-1,3 glucosidase, encoded by WP_073595725.1.
- 309 H2O + Beta-1,3/1,4-glucan (Barley, n=1500, Glc beta1->3,4 Glc) => 180 Beta-1,3/1,4-glucan (Barley, n=4, Glc beta1->3,4 Glc) + 130 Beta-1,3/1,4-glucan (Barley, n=6, Glc beta1->3,4 Glc) in the extracellular space. Glucan hydrolysis by beta-1,4- and beta-1,3 glucosidase, encoded by WP_073595725.1.
- 374 H2O + Beta-1,3/1,4-glucan (Barley, n=1500, Glc beta1->3,4 Glc) => 375 Beta-1,3/1,4-glucan (Barley, n=4, Glc beta1->3,4 Glc) in the extracellular space. Glucan hydrolysis by beta-1,4- and beta-1,3 glucosidase, encoded by WP_073595725.1.